Pathway: Flagellar assembly - Pseudomonas synxantha LBUM223
KEGG pathway pfb02040
Organism: Pseudomonas synxantha LBUM223 (Prokaryotes > Bacteria > other Gammaproteobacteria > Pseudomonas)
The steps and any description are KEGG's general ones. This genome's genes are matched to them by orthology.
Class: Cellular Processes > Cell motility

## Genes
VO64_5095: Flagellar hook-basal body complex protein FliE [K02408]
VO64_5096: Flagellar M-ring protein FliF [K02409]
VO64_5097: Flagellar motor switch protein FliG [K02410]
VO64_5098: Flagellar assembly protein FliH [K02411]
VO64_5099: Flagellum-specific ATP synthase FliI [K02412; EC 7.4.2.8]
VO64_5100: Flagellar protein FliJ [K02413]
VO64_5104: Flagellar hook-length control protein FliK [K02414]
VO64_2773: Flagellar biosynthesis protein FliL [K02415]
VO64_5105: Flagellar biosynthesis protein FliL [K02415]
VO64_5106: Flagellar motor switch protein FliM [K02416]
VO64_4938: Type III secretion inner membrane protein [K02417]
VO64_5107: Flagellar motor switch protein FliN [K02417]
VO64_5108: Flagellar biosynthesis protein FliQ [K02418]
VO64_5109: Flagellar biosynthesis protein FliP [K02419]
VO64_5110: Flagellar biosynthesis protein FliQ [K02420]
VO64_5111: Flagellar biosynthesis protein FliR [K02421]
VO64_5115: Flagellar biosynthesis protein FlhA [K02400]
VO64_5112: Flagellar biosynthesis protein FlhB [K02401]
VO64_1587: Flagellar basal-body P-ring formation protein FlgA [K02386]
VO64_1584: Flagellar basal-body rod protein FlgB [K02387]
VO64_1583: Flagellar basal-body rod protein FlgC [K02388]
VO64_1582: Flagellar basal-body rod modification protein FlgD [K02389]
VO64_1581: Flagellar hook protein FlgE [K02390]
VO64_5079: Flagellar basal-body rod protein FlgF [K02391]
VO64_5080: Flagellar basal-body rod protein FlgG [K02392]
VO64_5081: Flagellar L-ring protein FlgH [K02393]
VO64_5082: Flagellar P-ring protein FlgI [K02394]
VO64_5083: Flagellar protein FlgJ [K02395]
VO64_5084: Flagellar hook-associated protein FlgK [K02396]
VO64_5085: Flagellar hook-associated protein FlgL [K02397]
VO64_4272: Sodium-type flagellar protein motY precursor [K21218]
VO64_5087: Flagellin protein FlaB [K02406]
VO64_5089: Flagellar hook-associated protein FliD [K02407]
VO64_5090: Flagellar biosynthesis protein FliS [K02422]
VO64_5091: hypothetical protein [K02423]
VO64_3585: Flagellar motor rotation protein MotA [K02556]
VO64_5123: Flagellar motor rotation protein MotA [K02556]
VO64_3586: Flagellar motor rotation protein MotB [K02557]
VO64_5124: Flagellar motor rotation protein MotB [K02557]
VO64_1588: Negative regulator of flagellin synthesis FlgM [K02398]
VO64_1589: Flagellar biosynthesis protein FlgN [K02399]
VO64_2719: ABC-type amino acid transport/signal transduction system, periplasmic component/domain [K02424]
VO64_3299: Cystine ABC transporter, periplasmic cystine-binding protein FliY [K02424]
VO64_2479: RNA polymerase sigma factor RpoD [K03086]
VO64_5092: Flagellar regulatory protein FleQ [K10941]
VO64_3964: RNA polymerase sigma-54 factor RpoN [K03092]
VO64_5094: Flagellar regulatory protein FleQ [K10943]
VO64_5118: RNA polymerase sigma factor for flagellar operon [K02405]
